Dimethylallyl diphosphate biosynthesis in Flavimobilis marinus

Class: Isoprenoid biosynthesis. Proteins placed by automatic annotation (unreviewed entries).

Sub-pathway: dimethylallyl diphosphate from (2E)-4-hydroxy-3-methylbutenyl diphosphate
Step 1 of 1: 4-hydroxy-3-methylbut-2-enyl diphosphate reductase (EC 1.17.7.4). Genes: ispH (SAMN04488035_0600, A0A1I2DL24)
  isopentenyl diphosphate + 2 oxidized [2Fe-2S]-[ferredoxin] + H2O = (2E)-4-hydroxy-3-methylbut-2-enyl diphosphate + 2 reduced [2Fe-2S]-[ferredoxin] + 2 H(+) [RHEA:24488]
  dimethylallyl diphosphate + 2 oxidized [2Fe-2S]-[ferredoxin] + H2O = (2E)-4-hydroxy-3-methylbut-2-enyl diphosphate + 2 reduced [2Fe-2S]-[ferredoxin] + 2 H(+) [RHEA:24825]

Sub-pathway: dimethylallyl diphosphate from isopentenyl diphosphate
Step 1 of 1: isopentenyl-diphosphate Delta-isomerase (EC 5.3.3.2). Genes: idi (SAMN04488035_1205, A0A1I2FBW3)
  isopentenyl diphosphate = dimethylallyl diphosphate [RHEA:23284]
